Organism: Cucumis sativus L.
Source: MapMan bin assignment (PLAZA 5.0)

Subgroup 1 (1):
CsaV3_1G040640

MapMan bin: Protein modification > lipidation > N-terminal myristoylation
Identifier: 18.3.1
Parent bin: Protein modification > lipidation
Child terms with annotated genes: Protein modification > lipidation > N-terminal myristoylation > N-myristoyltransferase (1)
